MapMan bin: Protein biosynthesis > ribosome biogenesis > rRNA biosynthesis > post-transcriptional rRNA modification > methylation > C/D small nucleolar ribonucleoprotein (snoRNP) rRNA methylation complex > methyltransferase component Nop1/fibrillarin
Species: Lotus japonicus
Database: MapMan bin assignment (MapMan store resource 543)
Identifier: 17.1.1.2.1.5.1
Parent bin: Protein biosynthesis > ribosome biogenesis > rRNA biosynthesis > post-transcriptional rRNA modification > methylation > C/D small nucleolar ribonucleoprotein (snoRNP) rRNA methylation complex

Genes assigned to this bin (3):
- lotjagi1g1v0018400
- lotjagi2g1v0122000
- lotjagi5g1v0041200
